A KEGG organism pathway
Organism: Folsomia candida (Eukaryotes > Animals > other Arthropods > Springtails)
Derived from the reference map by orthology, which does not show that the pathway is active here.

Reaction sequence 1
Step 1: 3-Phospho-D-glycerate <=> 3-Phosphonooxypyruvate. 3-Phospho-D-glycerate + NAD+ <=> 3-Phosphonooxypyruvate + NADH + H+ (R01513, EC 1.1.1.95). Catalysed by D-3-phosphoglycerate dehydrogenase / 2-oxoglutarate reductase: 110845456.
Step 2: 3-Phosphonooxypyruvate <=> O-Phospho-L-serine. O-Phospho-L-serine + 2-Oxoglutarate <=> 3-Phosphonooxypyruvate + L-Glutamate (R04173, EC 2.6.1.52). Catalysed by phosphoserine aminotransferase: 110853849.
Step 3: O-Phospho-L-serine => L-Serine. O-Phospho-L-serine + H2O <=> L-Serine + Orthophosphate (R00582, EC 3.1.3.3). Catalysed by phosphoserine phosphatase: aay (110842871).

Reaction sequence 2
Step 1: Choline => Betaine aldehyde. Choline + Acceptor <=> Betaine aldehyde + Reduced acceptor (R01025, EC 1.1.99.1). Catalysed by choline dehydrogenase: 110857391, 110859613.
Step 2: Betaine aldehyde => Betaine. Betaine aldehyde + NAD+ + H2O <=> Betaine + NADH + 2 H+ (R02565, EC 1.2.1.8). Catalysed by aldehyde dehydrogenase family 7 member A1: Aldh7A1 (110857963). Alternatively: Betaine aldehyde + NADP+ + H2O <=> Betaine + NADPH + 2 H+ (R02566, EC 1.2.1.8). Catalysed by aldehyde dehydrogenase family 7 member A1: Aldh7A1.

Reaction sequence 3
Step 1: Glycine + Lipoylprotein <=> [Protein]-S8-aminomethyldihydrolipoyllysine + CO2 (R03425, EC 1.4.4.2). Catalysed by glycine cleavage system P protein (glycine dehydrogenase): 110846172.
Step 2: [Protein]-S8-aminomethyldihydrolipoyllysine + Tetrahydrofolate <=> Dihydrolipoylprotein + 5,10-Methylenetetrahydrofolate + Ammonia (R04125, EC 2.1.2.10). Catalysed by glycine cleavage system T protein (aminomethyltransferase): 110851702.
Step 3: Dihydrolipoylprotein => Lipoylprotein. Dihydrolipoylprotein + NAD+ <=> Lipoylprotein + NADH + H+ (R03815, EC 1.8.1.4). Catalysed by dihydrolipoyl dehydrogenase: 110853637.
Step 4: From the substrate of step 2: Glycine + Tetrahydrofolate => Ammonia + 5,10-Methylenetetrahydrofolate. Glycine + Tetrahydrofolate + NAD+ <=> 5,10-Methylenetetrahydrofolate + Ammonia + CO2 + NADH + H+ (R01221, EC 1.4.1.27). Catalysed by glycine cleavage system P protein (glycine dehydrogenase): 110846172; dihydrolipoyl dehydrogenase: 110853637; glycine cleavage system T protein (aminomethyltransferase): 110851702; glycine cleavage system H protein: ppl (110849551).

Reaction sequence 4
Step 1: L-Serine + L-Homocysteine => L-Cystathionine. L-Serine + L-Homocysteine <=> L-Cystathionine + H2O (R01290, EC 4.2.1.22). Catalysed by cystathionine beta-synthase: 110842873, 110842983, 110849067.
Step 2: L-Cystathionine <=> L-Cysteine. L-Cystathionine + H2O <=> L-Cysteine + Ammonia + 2-Oxobutanoate (R01001, EC 4.4.1.1). Catalysed by cystathionine gamma-lyase: 110845886, 110853951, 110861059, 110862193.

Further reactions
  Sarcosine => Glycine. Sarcosine + H2O + Oxygen <=> Glycine + Formaldehyde + Hydrogen peroxide (R00610, EC 1.5.3.1). Catalysed by sarcosine oxidase / L-pipecolate oxidase: 110844493.
  Glycine <=> L-Serine. 5,10-Methylenetetrahydrofolate + Glycine + H2O <=> Tetrahydrofolate + L-Serine (R00945, EC 2.1.2.1). Catalysed by glycine hydroxymethyltransferase: Shmt (110862529).
  L-Serine => Pyruvate. L-Serine <=> Pyruvate + Ammonia (R00220, EC 4.3.1.17, 4.3.1.19). Catalysed by L-serine/L-threonine ammonia-lyase: 110844977, 110853045, 110857575.
  Sarcosine => Glycine. Sarcosine + Tetrahydrofolate + Electron-transferring flavoprotein <=> Glycine + 5,10-Methylenetetrahydrofolate + Reduced electron-transferring flavoprotein (R00611, EC 1.5.8.3). Catalysed by sarcosine dehydrogenase: Sardh (110856220).
  L-Threonine <=> Glycine. L-Threonine <=> Glycine + Acetaldehyde (R00751, EC 4.1.2.48). Catalysed by threonine aldolase: 110863003.
  Glycine => Glyoxylate. Glycine + H2O + Oxygen <=> Glyoxylate + Ammonia + Hydrogen peroxide (R00366, EC 1.4.3.3). Catalysed by D-amino-acid oxidase: Daao2 (110841606).
  Glycine <=> Sarcosine. S-Adenosyl-L-methionine + Glycine <=> S-Adenosyl-L-homocysteine + Sarcosine (R00367, EC 2.1.1.20). Catalysed by glycine N-methyltransferase: 110843745.
  Glycine <=> L-2-Amino-3-oxobutanoic acid. Acetyl-CoA + Glycine <=> CoA + L-2-Amino-3-oxobutanoic acid (R00371, EC 2.3.1.29). Catalysed by glycine C-acetyltransferase: Gcat (110859752).
  Aminoacetone => Methylglyoxal. Aminoacetone + H2O + Oxygen <=> Methylglyoxal + Ammonia + Hydrogen peroxide (R02529, EC 1.4.3.21). Catalysed by primary-amine oxidase: 110842078, 110842576, 110845559, 110845637, 110846525, 110847125, 110850435, 110852156, 110856344, 110856346, 110857450, 110857933, 110860099, 110862383, 110862987.
  Glycine <=> Glyoxylate. Glycine + 2-Oxoglutarate <=> Glyoxylate + L-Glutamate (R00372, EC 2.6.1.44). Catalysed by alanine-glyoxylate transaminase / (R)-3-amino-2-methylpropionate-pyruvate transaminase: 110855892; alanine-glyoxylate transaminase / serine-glyoxylate transaminase / serine-pyruvate transaminase: 110853583, 110862108, 110863005, 110863094.
  Glycine => 5-Aminolevulinate. Succinyl-CoA + Glycine <=> 5-Aminolevulinate + CoA + CO2 (R00830, EC 2.3.1.37). Catalysed by 5-aminolevulinate synthase: Alas (110856852).
  Glycine <=> L-Allothreonine. L-Allothreonine <=> Glycine + Acetaldehyde (R06171, EC 4.1.2.48). Catalysed by threonine aldolase: 110863003.
  L-Threonine => 2-Oxobutanoate. L-Threonine <=> 2-Oxobutanoate + Ammonia (R00996, EC 4.3.1.19). Catalysed by L-serine/L-threonine ammonia-lyase: 110844977, 110853045, 110857575.
  L-Threonine => L-2-Amino-3-oxobutanoic acid. L-Threonine + NAD+ <=> L-2-Amino-3-oxobutanoic acid + NADH + H+ (R01465, EC 1.1.1.103). Catalysed by threonine 3-dehydrogenase: 110844668, 110857718.
  L-Serine <=> Hydroxypyruvate. L-Serine + Pyruvate <=> Hydroxypyruvate + L-Alanine (R00585, EC 2.6.1.51). Catalysed by alanine-glyoxylate transaminase / serine-glyoxylate transaminase / serine-pyruvate transaminase: 110853583, 110862108, 110863005, 110863094.
  L-Serine <=> Glycine. L-Serine + Glyoxylate <=> Hydroxypyruvate + Glycine (R00588, EC 2.6.1.45). Catalysed by alanine-glyoxylate transaminase / serine-glyoxylate transaminase / serine-pyruvate transaminase: 110853583, 110862108, 110863005, 110863094.
  L-Serine => L-Cysteine. L-Serine + Hydrogen sulfide <=> L-Cysteine + H2O (R00891, EC 4.2.1.22). Catalysed by cystathionine beta-synthase: 110842873, 110842983, 110849067.
  D-Glycerate <=> Hydroxypyruvate. D-Glycerate + NAD+ <=> Hydroxypyruvate + NADH + H+ (R01388, EC 1.1.1.81). Catalysed by glyoxylate/hydroxypyruvate reductase: 110862584.
  D-Glycerate <=> Hydroxypyruvate. D-Glycerate + NADP+ <=> Hydroxypyruvate + NADPH + H+ (R01392, EC 1.1.1.79, 1.1.1.81). Catalysed by glyoxylate/hydroxypyruvate reductase: 110862584.
  D-Glycerate => 2-Phospho-D-glycerate. D-Glycerate + ATP <=> 2-Phospho-D-glycerate + ADP (R08572, EC 2.7.1.165). Catalysed by glycerate 2-kinase: 110846820.
  2-Phospho-D-glycerate <=> 3-Phospho-D-glycerate (R01518, EC 5.4.2.11). Catalysed by 2,3-bisphosphoglycerate-dependent phosphoglycerate mutase: 110855591, 110857170.

The pathway described above: Glycine, serine and threonine metabolism - Folsomia candida
KEGG pathway fcd00260
Class: Metabolism > Amino acid metabolism

Modules complete in this genome
  Serine biosynthesis, glycerate-3P => serine (M00020)
  Cysteine biosynthesis, homocysteine + serine => cysteine (M00338)
  Betaine biosynthesis, choline => betaine (M00555)
  Glycine cleavage system (M00621)
